Organism: Pigmentiphaga litoralis. Proteins placed by automatic annotation (unreviewed entries).

Sub-pathway: UDP-alpha-D-glucuronate from UDP-alpha-D-glucose
Step 1 of 1: UDP-glucose 6-dehydrogenase (EC 1.1.1.22). Genes: FHW18_003289 (A0A7Y9IVZ8), FHW18_001469 (A0A7Y9LMK3)
  UDP-alpha-D-glucose + 2 NAD(+) + H2O = UDP-alpha-D-glucuronate + 2 NADH + 3 H(+) [RHEA:23596]

Pathway: UDP-alpha-D-glucuronate biosynthesis (nucleotide-sugar biosynthesis) in Pigmentiphaga litoralis.
